Organism: Micropruina glycogenica, genome GCF_900289045.1 (Actinomycetota); 1 of 1 orthologous groups of one pathway present.

- Eda, 2-keto-3-deoxy-6-phosphogluconate aldolase (COG0800; EC 4.1.2.14): MPLG2_RS02910 (WP_105184846.1, 209 aa), MPLG2_RS12070 (WP_105186345.1, 199 aa)

Pathway or system: Entner-Doudoroff pathway.
